# RNA processing > messenger ribonucleoparticle (mRNP) export > TREX/THO mRNP trafficking complex > THO subcomplex > component THOC5

Organism: Miscanthus sinensis
Source: MapMan bin assignment (PLAZA 5.0)

Genes assigned to this bin (2):
- Misin08G298200
- Misin07G505400

Identifier: 16.10.1.1.4
Parent bin: RNA processing > messenger ribonucleoparticle (mRNP) export > TREX/THO mRNP trafficking complex > THO subcomplex
